L-serine biosynthesis in Hapsidospora chrysogenum ATCC 11550

Class: Amino-acid biosynthesis. Proteins placed by automatic annotation (unreviewed entries).

Sub-pathway: L-serine from 3-phospho-D-glycerate
Step 1 of 3: phosphoglycerate dehydrogenase (EC 1.1.1.95). Genes: ACRE_016580 (A0A086TDK9)
  (2R)-3-phosphoglycerate + NAD(+) = 3-phosphooxypyruvate + NADH + H(+) [RHEA:12641]
Step 1 of 3: phosphoglycerate dehydrogenase (EC 1.1.1.95); 2-oxoglutarate reductase (EC 1.1.1.399). Genes: ACRE_028810 (A0A086TA88)
  (2R)-3-phosphoglycerate + NAD(+) = 3-phosphooxypyruvate + NADH + H(+) [RHEA:12641]
  (R)-2-hydroxyglutarate + NAD(+) = 2-oxoglutarate + NADH + H(+) [RHEA:49612]
Step 2 of 3: phosphoserine transaminase (EC 2.6.1.52). Genes: ACRE_022250 (A0A086TC36)
  O-phospho-L-serine + 2-oxoglutarate = 3-phosphooxypyruvate + L-glutamate [RHEA:14329]
  4-(phosphooxy)-L-threonine + 2-oxoglutarate = (R)-3-hydroxy-2-oxo-4-phosphooxybutanoate + L-glutamate [RHEA:16573]

Not placed at a step:
Other members. Genes: ACRE_063830 (A0A086T0K6)
